A KEGG organism pathway
Organism: Ailuropoda melanoleuca (giant panda) (Eukaryotes > Animals > Mammals > Carnivora)
Projected from a reference pathway through KEGG orthologs, so not all of it need apply to this organism.

[Reaction sequence 1]
1) Acetyl-CoA <=> Acetoacetyl-CoA. 2 Acetyl-CoA <=> CoA + Acetoacetyl-CoA (R00238, EC 2.3.1.9). Catalysed by acetyl-CoA C-acetyltransferase: ACAT2 (100477493), ACAT1 (100480384).
2) Acetoacetyl-CoA + Acetyl-CoA => (S)-3-Hydroxy-3-methylglutaryl-CoA. (S)-3-Hydroxy-3-methylglutaryl-CoA + CoA <=> Acetyl-CoA + H2O + Acetoacetyl-CoA (R01978, EC 2.3.3.10). Catalysed by hydroxymethylglutaryl-CoA synthase: HMGCS2 (100484975), HMGCS1 (100473793).
3) (S)-3-Hydroxy-3-methylglutaryl-CoA => (R)-Mevalonate. (R)-Mevalonate + CoA + 2 NADP+ <=> (S)-3-Hydroxy-3-methylglutaryl-CoA + 2 NADPH + 2 H+ (R02082, EC 1.1.1.34). Catalysed by hydroxymethylglutaryl-CoA reductase (NADPH): HMGCR (100464316).
4) (R)-Mevalonate => (R)-5-Phosphomevalonate. ATP + (R)-Mevalonate <=> ADP + (R)-5-Phosphomevalonate (R02245, EC 2.7.1.36). Catalysed by mevalonate kinase: MVK (100475890).
5) (R)-5-Phosphomevalonate => (R)-5-Diphosphomevalonate. ATP + (R)-5-Phosphomevalonate <=> ADP + (R)-5-Diphosphomevalonate (R03245, EC 2.7.4.2). Catalysed by phosphomevalonate kinase: PMVK (100470020).
6) (R)-5-Diphosphomevalonate => Isopentenyl diphosphate. ATP + (R)-5-Diphosphomevalonate <=> ADP + Orthophosphate + Isopentenyl diphosphate + CO2 (R01121, EC 4.1.1.33). Catalysed by diphosphomevalonate decarboxylase: MVD (100482728).
7) Isopentenyl diphosphate <=> Dimethylallyl diphosphate (R01123, EC 5.3.3.2). Catalysed by isopentenyl-diphosphate Delta-isomerase: IDI1 (100484118).

[Reaction sequence 2]
1) Dimethylallyl diphosphate + Isopentenyl diphosphate => Geranyl diphosphate. Dimethylallyl diphosphate + Isopentenyl diphosphate <=> Diphosphate + Geranyl diphosphate (R01658, EC 2.5.1.1). Catalysed by geranylgeranyl diphosphate synthase, type III: GGPS1 (100473588).
2) Geranyl diphosphate + Isopentenyl diphosphate => trans,trans-Farnesyl diphosphate. Geranyl diphosphate + Isopentenyl diphosphate <=> Diphosphate + trans,trans-Farnesyl diphosphate (R02003, EC 2.5.1.10). Catalysed by geranylgeranyl diphosphate synthase, type III: GGPS1.
3) trans,trans-Farnesyl diphosphate + Isopentenyl diphosphate => Geranylgeranyl diphosphate. trans,trans-Farnesyl diphosphate + Isopentenyl diphosphate <=> Diphosphate + Geranylgeranyl diphosphate (R02061, EC 2.5.1.29). Catalysed by geranylgeranyl diphosphate synthase, type III: GGPS1.

[Further reactions]
- trans,trans-Farnesyl diphosphate => ditrans,polycis-Polyprenyl diphosphate. trans,trans-Farnesyl diphosphate + n Isopentenyl diphosphate <=> ditrans,polycis-Polyprenyl diphosphate + n Diphosphate (R05556, EC 2.5.1.87). Catalysed by ditrans,polycis-polyprenyl diphosphate synthase: DHDDS (100463534).
- trans,trans-Farnesyl diphosphate => all-trans-Decaprenyl diphosphate. trans,trans-Farnesyl diphosphate + 7 Isopentenyl diphosphate <=> all-trans-Decaprenyl diphosphate + 7 Diphosphate (R09249, EC 2.5.1.91). Catalysed by decaprenyl-diphosphate synthase subunit 1: PDSS1 (100463686); decaprenyl-diphosphate synthase subunit 2: PDSS2 (100477556).
- trans,trans-Farnesyl diphosphate => S-Farnesyl protein. trans,trans-Farnesyl diphosphate + Protein-cysteine <=> S-Farnesyl protein + Diphosphate (R09844, EC 2.5.1.58). Catalysed by protein farnesyltransferase subunit beta: FNTB (100474526); protein farnesyltransferase/geranylgeranyltransferase type-1 subunit alpha: FNTA (100467230).
- S-Farnesyl protein => Protein C-terminal S-farnesyl-L-cysteine. S-Farnesyl protein + H2O <=> Protein C-terminal S-farnesyl-L-cysteine + Peptide (R09845, EC 3.4.24.84). Catalysed by STE24 endopeptidase: ZMPSTE24 (100475834); intramembrane prenyl-peptidase: RCE1 (100482882).
- Protein C-terminal S-farnesyl-L-cysteine => Protein C-terminal S-farnesyl-L-cysteine methyl ester. S-Adenosyl-L-methionine + Protein C-terminal S-farnesyl-L-cysteine <=> S-Adenosyl-L-homocysteine + Protein C-terminal S-farnesyl-L-cysteine methyl ester (R04496, EC 2.1.1.100). Catalysed by protein-S-isoprenylcysteine O-methyltransferase: ICMT (100473805).
- Farnesylcysteine => 2-trans,6-trans-Farnesal. Farnesylcysteine + Oxygen + H2O <=> 2-trans,6-trans-Farnesal + L-Cysteine + Hydrogen peroxide (R09562, EC 1.8.3.5, 1.8.3.6). Catalysed by prenylcysteine oxidase / farnesylcysteine lyase: PCYOX1 (100468481).

The pathway described above: Terpenoid backbone biosynthesis - Ailuropoda melanoleuca (giant panda)
KEGG pathway aml00900
Class: Metabolism > Metabolism of terpenoids and polyketides

[Modules complete in this genome]
- C10-C20 isoprenoid biosynthesis, non-plant eukaryotes (M00367)
- C5 isoprenoid biosynthesis, mevalonate pathway (M00095)
